Carbon fixation pathways in prokaryotes - Streptomyces albus
KEGG pathway sals00720
Organism: Streptomyces albus (Prokaryotes > Bacteria > Actinomycetota > Streptomyces)
Derived from the reference map by orthology, which does not show that the pathway is active here.
Class: Metabolism > Energy metabolism

[Phosphate acetyltransferase-acetate kinase pathway, acetyl-CoA => acetate (module M00579, complete in this genome)]
(1) Acetyl-CoA <=> Acetyl phosphate. Acetyl-CoA + Orthophosphate <=> CoA + Acetyl phosphate (R00230, EC 2.3.1.8). Catalysed by phosphate acetyltransferase: SLNWT_1862.
(2) Acetyl phosphate <=> Acetate. ATP + Acetate <=> ADP + Acetyl phosphate (R00315, EC 2.7.2.1). Catalysed by acetate kinase: SLNWT_1864.

[Reductive citrate cycle (Arnon-Buchanan cycle) (module M00173, partly present)]
(1) Acetyl-CoA => Pyruvate. 2 Reduced ferredoxin + Acetyl-CoA + CO2 + 2 H+ <=> 2 Oxidized ferredoxin + Pyruvate + CoA (R01196, EC 1.2.7.11). Catalysed by 2-oxoglutarate/2-oxoacid ferredoxin oxidoreductase subunit alpha: SLNWT_4516; 2-oxoglutarate/2-oxoacid ferredoxin oxidoreductase subunit beta: SLNWT_4515.
(2) Pyruvate => Phosphoenolpyruvate. ATP + Pyruvate + Orthophosphate <=> AMP + Phosphoenolpyruvate + Diphosphate (R00206, EC 2.7.9.1). Catalysed by pyruvate, orthophosphate dikinase: SLNWT_5381.
(3) Phosphoenolpyruvate => Oxaloacetate. Orthophosphate + Oxaloacetate <=> H2O + Phosphoenolpyruvate + CO2 (R00345, EC 4.1.1.31). Catalysed by phosphoenolpyruvate carboxylase: SLNWT_4462.
* Alternative to steps 2-3: Pyruvate => Oxaloacetate. ATP + Pyruvate + HCO3- <=> ADP + Orthophosphate + Oxaloacetate (R00344, EC 6.4.1.1). Catalysed by pyruvate carboxylase: SLNWT_3899.
(4) Oxaloacetate => (S)-Malate. (S)-Malate + NAD+ <=> Oxaloacetate + NADH + H+ (R00342, EC 1.1.1.37). Catalysed by malate dehydrogenase: SLNWT_4746.
(5) (S)-Malate <=> Fumarate. (S)-Malate <=> Fumarate + H2O (R01082, EC 4.2.1.2). Catalysed by fumarate hydratase, class I: SLNWT_2307; fumarate hydratase, class II: SLNWT_0088, SLNWT_2312.
(6) Fumarate <=> Succinate. Quinone + Succinate <=> Hydroquinone + Fumarate (R02164, EC 1.3.5.1). Catalysed by succinate dehydrogenase flavoprotein subunit: SLNWT_4173, SLNWT_4780; succinate dehydrogenase iron-sulfur subunit: SLNWT_4174, SLNWT_4779; succinate dehydrogenase cytochrome b subunit: SLNWT_4172, SLNWT_4781; succinate dehydrogenase membrane anchor subunit: SLNWT_4782.
(7) Succinate => Succinyl-CoA. ATP + Succinate + CoA <=> ADP + Orthophosphate + Succinyl-CoA (R00405, EC 6.2.1.5). Catalysed by succinyl-CoA synthetase alpha subunit: SLNWT_4731; succinyl-CoA synthetase beta subunit: SLNWT_4730.
(8) Succinyl-CoA => 2-Oxoglutarate. 2 Reduced ferredoxin + Succinyl-CoA + CO2 + 2 H+ <=> 2 Oxidized ferredoxin + 2-Oxoglutarate + CoA (R01197, EC 1.2.7.11, 1.2.7.3). Catalysed by 2-oxoglutarate/2-oxoacid ferredoxin oxidoreductase subunit alpha: SLNWT_4516; 2-oxoglutarate/2-oxoacid ferredoxin oxidoreductase subunit beta: SLNWT_4515.
(9) 2-Oxoglutarate => Isocitrate. Isocitrate + NADP+ <=> 2-Oxoglutarate + CO2 + NADPH + H+ (R00267, EC 1.1.1.42). Catalysed by isocitrate dehydrogenase: SLNWT_6831.
(10) Isocitrate => cis-Aconitate. Isocitrate <=> cis-Aconitate + H2O (R01900, EC 4.2.1.3). Catalysed by aconitate hydratase A / 2-methylisocitrate dehydratase: SLNWT_0836.
(11) cis-Aconitate => Citrate. Citrate <=> cis-Aconitate + H2O (R01325, EC 4.2.1.3). Catalysed by aconitate hydratase A / 2-methylisocitrate dehydratase: SLNWT_0836.
(12) Citrate => (3S)-Citryl-CoA. Reaction R01322. No gene is listed for this step.
(13) (3S)-Citryl-CoA => Oxaloacetate + Acetyl-CoA. Reaction R00354. No gene is listed for this step.

[Further reactions]
* (S)-Methylmalonyl-CoA => (R)-Methylmalonyl-CoA. (R)-Methylmalonyl-CoA <=> (S)-Methylmalonyl-CoA (R02765, EC 5.1.99.1). Catalysed by methylmalonyl-CoA/ethylmalonyl-CoA epimerase: SLNWT_1888.
* (R)-Methylmalonyl-CoA <=> Succinyl-CoA (R00833, EC 5.4.99.2). Catalysed by methylmalonyl-CoA mutase: SLNWT_0719, SLNWT_0721.
* Acetoacetyl-CoA => Acetyl-CoA. 2 Acetyl-CoA <=> CoA + Acetoacetyl-CoA (R00238, EC 2.3.1.9). Catalysed by acetyl-CoA C-acetyltransferase: SLNWT_0069, SLNWT_0071, SLNWT_0402, SLNWT_1887, SLNWT_2623, SLNWT_2728, SLNWT_6926.
* 10-Formyltetrahydrofolate => 5,10-Methenyltetrahydrofolate. 5,10-Methenyltetrahydrofolate + H2O <=> 10-Formyltetrahydrofolate + H+ (R01655, EC 3.5.4.9). Catalysed by methylenetetrahydrofolate dehydrogenase (NADP+) / methenyltetrahydrofolate cyclohydrolase: SLNWT_4740.
* 5,10-Methenyltetrahydrofolate => 5,10-Methylenetetrahydrofolate. 5,10-Methylenetetrahydrofolate + NADP+ <=> 5,10-Methenyltetrahydrofolate + NADPH (R01220, EC 1.5.1.5). Catalysed by methylenetetrahydrofolate dehydrogenase (NADP+) / methenyltetrahydrofolate cyclohydrolase: SLNWT_4740.
* 5,10-Methylenetetrahydrofolate => 5-Methyltetrahydrofolate. 5-Methyltetrahydrofolate + NAD+ <=> 5,10-Methylenetetrahydrofolate + NADH + H+ (R07168, EC 1.5.1.54). Catalysed by methylenetetrahydrofolate reductase (NADH): SLNWT_5780.
* Acetate => Acetyl-CoA. ATP + Acetate + CoA <=> AMP + Diphosphate + Acetyl-CoA (R00235, EC 6.2.1.1). Catalysed by acetyl-CoA synthetase: SLNWT_0620, SLNWT_2998, SLNWT_6888, SLNWT_6934.

[Modules complete in this genome]
* Phosphate acetyltransferase-acetate kinase pathway, acetyl-CoA => acetate (M00579)
